# DNA damage response > homologous recombination repair (HR) > single-strand annealing (SSA) pathway

Organism: Avicennia marina
Source: MapMan bin assignment (PLAZA 5.0)

DNA damage response > homologous recombination repair (HR) > single-strand annealing (SSA) pathway > protein factor (RAD51B) (1):
- MSTRG.12620

Identifier: 14.3.8
Parent bin: DNA damage response > homologous recombination repair (HR)
Child terms with annotated genes: DNA damage response > homologous recombination repair (HR) > single-strand annealing (SSA) pathway > protein factor (RAD51B) (1)
